Organism: Pseudohongiella spirulinae. Proteins placed by automatic annotation (unreviewed entries).

Other members. Genes: PS2015_1720 (A0A0S2KE28), PS2015_1721 (A0A0S2KE73)

Pathway: methylamine degradation (one-carbon metabolism) in Pseudohongiella spirulinae.
